L-tryptophan degradation via kynurenine pathway in Micromonospora orduensis

Class: Amino-acid degradation. Proteins placed by automatic annotation (unreviewed entries).

Sub-pathway: L-kynurenine from L-tryptophan
Step 1 of 2: tryptophan 2,3-dioxygenase (EC 1.13.11.11). Genes: kynA (FHG89_27555, A0A5C4QCC5)
  L-tryptophan + O2 = N-formyl-L-kynurenine [RHEA:24536]
